# Mismatch repair - Streptococcus constellatus subsp. pharyngis C232
KEGG pathway scon03430
Organism: Streptococcus constellatus subsp. pharyngis C232 (Prokaryotes > Bacteria > Bacilli > Streptococcus)
Genes are placed on KEGG's reference pathway by orthology. The organism may not use every step.
Class: Genetic Information Processing > Replication and repair

DNA mismatch repair (MMR) is a highly conserved biological pathway that plays a key role in maintaining genomic stability. MMR corrects DNA mismatches generated during DNA replication, thereby preventing mutations from becoming permanent in dividing cells. MMR also suppresses homologous recombination and was recently shown to play a role in DNA damage signaling. Defects in MMR are associated with genome-wide instability, predisposition to certain types of cancer including HNPCC, resistance to certain chemotherapeutic agents, and abnormalities in meiosis and sterility in mammalian systems. The Escherichia coli MMR pathway has been extensively studied and is well characterized. In E. coli, the mismatch-activated MutS-MutL-ATP complex licenses MutH to incise the nearest unmethylated GATC sequence. UvrD and an exonuclease generate a gap. This gap is filled by pol III and DNA ligase. The GATC sites are then methylated by Dam. Several human MMR proteins have been identified based on their homology to E. coli MMR proteins. These include human homologs of MutS and MutL. Although E. coli MutS and MutL proteins are homodimers, human MutS and MutL homologs are heterodimers. The role of hemimethylated dGATC sites as a signal for strand discrimination is not conserved from E. coli to human. Human MMR is presumed to be nick-directed in vivo, and is thought to discriminate daughter and template strands using a strand-specific nick.

Genes:
ligA (SCRE_0807): DNA ligase (NAD+) [K01972; EC 6.5.1.2]
dnaE (SCRE_0693): DNA polymerase III subunit alpha [K02337; EC 2.7.7.7]
dnaN (SCRE_0002): DNA polymerase III subunit beta [K02338; EC 2.7.7.7]
holA (SCRE_0556): DNA polymerase III subunit delta [K02340; EC 2.7.7.7]
holB (SCRE_0507): DNA polymerase III subunit delta' [K02341; EC 2.7.7.7]
dnaX (SCRE_0743): DNA polymerase III subunit gamma/tau [K02343; EC 2.7.7.7]
SCRE_0277: single-strand DNA-binding protein [K03111]
ssb (SCRE_1656): single-strand DNA-binding protein [K03111]
hexA (SCRE_1808): DNA mismatch repair protein MutS [K03555]
hexB (SCRE_1805): DNA mismatch repair protein MutL [K03572]
xseA (SCRE_1418): exodeoxyribonuclease VII large subunit [K03601; EC 3.1.11.6]
xseB (SCRE_1417): exodeoxyribonuclease VII small subunit [K03602; EC 3.1.11.6]
pcrA (SCRE_0698): ATP-dependent DNA helicase UvrD/PcrA/SRS2 [K03657; EC 5.6.2.4]
polC (SCRE_1621): DNA polymerase III subunit alpha, Gram-positive type [K03763; EC 2.7.7.7]
SCRE_1207: DNA adenine methylase [K06223; EC 2.1.1.72]
mutS2 (SCRE_0237): DNA mismatch repair protein MutS2 [K07456]
recJ (SCRE_0689): single-stranded-DNA-specific exonuclease [K07462; EC 3.1.-.-]
